Pathway: Terpenoid backbone biosynthesis - Magnetospirillum gryphiswaldense MSR-1
KEGG pathway mgry00900
Organism: Magnetospirillum gryphiswaldense MSR-1 (Prokaryotes > Bacteria > Alphaproteobacteria > Magnetospirillum)
The steps and any description are KEGG's general ones. This genome's genes are matched to them by orthology.
Class: Metabolism > Metabolism of terpenoids and polyketides

Terpenoids, also known as isoprenoids, are a large class of natural products consisting of isoprene (C5) units. There are two biosynthetic pathways, the mevalonate pathway and the non-mevalonate pathway or the MEP/DOXP pathway, for the terpenoid building blocks: isopentenyl diphosphate (IPP) and dimethylallyl diphosphate (DMAPP). The action of prenyltransferases then generates higher-order building blocks: geranyl diphosphate (GPP), farsenyl diphosphate (FPP), and geranylgeranyl diphosphate (GGPP), which are the precursors of monoterpenoids (C10), sesquiterpenoids (C15), and diterpenoids (C20), respectively. Condensation of these building blocks gives rise to the precursors of sterols (C30) and carotenoids (C40). The MEP/DOXP pathway is absent in higher animals and fungi, but in green plants the MEP/DOXP and mevalonate pathways co-exist in separate cellular compartments. The MEP/DOXP pathway, operating in the plastids, is responsible for the formation of essential oil monoterpenes and linalyl acetate, some sesquiterpenes, diterpenes, and carotenoids and phytol. The mevalonate pathway, operating in the cytosol, gives rise to triterpenes, sterols, and most sesquiterpenes.

## C5 isoprenoid biosynthesis, non-mevalonate pathway (module M00096, partly present)
1) D-Glyceraldehyde 3-phosphate + Pyruvate <=> 1-Deoxy-D-xylulose 5-phosphate. Pyruvate + D-Glyceraldehyde 3-phosphate <=> 1-Deoxy-D-xylulose 5-phosphate + CO2 (R05636, EC 2.2.1.7). Catalysed by 1-deoxy-D-xylulose-5-phosphate synthase: dxs (MSR1_09810).
2) 1-Deoxy-D-xylulose 5-phosphate => 2-C-Methyl-D-erythritol 4-phosphate. 2-C-Methyl-D-erythritol 4-phosphate + NADP+ <=> 1-Deoxy-D-xylulose 5-phosphate + NADPH + H+ (R05688, EC 1.1.1.267). Catalysed by 1-deoxy-D-xylulose-5-phosphate reductoisomerase: dxr (MSR1_10580).
3) 2-C-Methyl-D-erythritol 4-phosphate => 4-(Cytidine 5'-diphospho)-2-C-methyl-D-erythritol. 2-C-Methyl-D-erythritol 4-phosphate + CTP <=> 4-(Cytidine 5'-diphospho)-2-C-methyl-D-erythritol + Diphosphate (R05633, EC 2.7.7.60). Catalysed by 2-C-methyl-D-erythritol 4-phosphate cytidylyltransferase / 2-C-methyl-D-erythritol 2,4-cyclodiphosphate synthase: ispDF (MSR1_11070).
4) 4-(Cytidine 5'-diphospho)-2-C-methyl-D-erythritol => 2-Phospho-4-(cytidine 5'-diphospho)-2-C-methyl-D-erythritol. 4-(Cytidine 5'-diphospho)-2-C-methyl-D-erythritol + ATP <=> 2-Phospho-4-(cytidine 5'-diphospho)-2-C-methyl-D-erythritol + ADP (R05634, EC 2.7.1.148). Catalysed by 4-diphosphocytidyl-2-C-methyl-D-erythritol kinase: ispE (MSR1_33120).
5) 2-Phospho-4-(cytidine 5'-diphospho)-2-C-methyl-D-erythritol => 2-C-Methyl-D-erythritol 2,4-cyclodiphosphate. 2-Phospho-4-(cytidine 5'-diphospho)-2-C-methyl-D-erythritol <=> 2-C-Methyl-D-erythritol 2,4-cyclodiphosphate + CMP (R05637, EC 4.6.1.12). Catalysed by 2-C-methyl-D-erythritol 4-phosphate cytidylyltransferase / 2-C-methyl-D-erythritol 2,4-cyclodiphosphate synthase: ispDF.
6) 2-C-Methyl-D-erythritol 2,4-cyclodiphosphate => 1-Hydroxy-2-methyl-2-butenyl 4-diphosphate. 2-C-Methyl-D-erythritol 2,4-cyclodiphosphate + 2 Reduced ferredoxin <=> 1-Hydroxy-2-methyl-2-butenyl 4-diphosphate + H2O + 2 Oxidized ferredoxin (R08689, EC 1.17.7.1). Catalysed by (E)-4-hydroxy-3-methylbut-2-enyl-diphosphate synthase: ispG (MSR1_26660). Alternatively: 1-Hydroxy-2-methyl-2-butenyl 4-diphosphate + H2O + Oxidized flavodoxin <=> 2-C-Methyl-D-erythritol 2,4-cyclodiphosphate + Reduced flavodoxin (R10859, EC 1.17.7.3). Catalysed by (E)-4-hydroxy-3-methylbut-2-enyl-diphosphate synthase: ispG.
7) 1-Hydroxy-2-methyl-2-butenyl 4-diphosphate => Isopentenyl diphosphate. 1-Hydroxy-2-methyl-2-butenyl 4-diphosphate + 2 Reduced ferredoxin + 2 H+ <=> Isopentenyl diphosphate + 2 Oxidized ferredoxin + H2O (R05884, EC 1.17.7.4). Catalysed by 4-hydroxy-3-methylbut-2-en-1-yl diphosphate reductase: ispH (MSR1_34800).
8) Isopentenyl diphosphate <=> Dimethylallyl diphosphate. Reaction R01123. No gene is listed for this step.

## C10-C20 isoprenoid biosynthesis, bacteria (module M00364, partly present)
1) Dimethylallyl diphosphate + Isopentenyl diphosphate => Geranyl diphosphate. Dimethylallyl diphosphate + Isopentenyl diphosphate <=> Diphosphate + Geranyl diphosphate (R01658, EC 2.5.1.1). Catalysed by farnesyl diphosphate synthase: MSR1_09800.
2) Geranyl diphosphate + Isopentenyl diphosphate => trans,trans-Farnesyl diphosphate. Geranyl diphosphate + Isopentenyl diphosphate <=> Diphosphate + trans,trans-Farnesyl diphosphate (R02003, EC 2.5.1.10). Catalysed by farnesyl diphosphate synthase: MSR1_09800.
3) trans,trans-Farnesyl diphosphate + Isopentenyl diphosphate => Geranylgeranyl diphosphate. Reaction R02061. No gene is listed for this step.

## Further reactions
  Acetyl-CoA <=> Acetoacetyl-CoA. 2 Acetyl-CoA <=> CoA + Acetoacetyl-CoA (R00238, EC 2.3.1.9). Catalysed by acetyl-CoA C-acetyltransferase: phbA (MSR1_04790), thlA (MSR1_20050).
  trans-Anhydromevalonate 5-phosphate => Isopentenyl phosphate. trans-Anhydromevalonate 5-phosphate <=> Isopentenyl phosphate + CO2 (R12895, EC 4.1.1.126). Catalysed by flavin prenyltransferase: ubiX (MSR1_07760).
  1-Hydroxy-2-methyl-2-butenyl 4-diphosphate => Dimethylallyl diphosphate. Dimethylallyl diphosphate + 2 Oxidized ferredoxin + H2O <=> 1-Hydroxy-2-methyl-2-butenyl 4-diphosphate + 2 Reduced ferredoxin + 2 H+ (R08210, EC 1.17.7.4). Catalysed by 4-hydroxy-3-methylbut-2-en-1-yl diphosphate reductase: ispH.
  trans,trans-Farnesyl diphosphate => di-trans,poly-cis-Undecaprenyl diphosphate. trans,trans-Farnesyl diphosphate + 8 Isopentenyl diphosphate <=> di-trans,poly-cis-Undecaprenyl diphosphate + 8 Diphosphate (R06447, EC 2.5.1.31). Catalysed by undecaprenyl diphosphate synthase: ispU (MSR1_10560).
  trans,trans-Farnesyl diphosphate => all-trans-Octaprenyl diphosphate. trans,trans-Farnesyl diphosphate + 5 Isopentenyl diphosphate <=> all-trans-Octaprenyl diphosphate + 5 Diphosphate (R09248, EC 2.5.1.90). Catalysed by octaprenyl-diphosphate synthase: ispB (MSR1_13960).
